Organism: Athelia psychrophila. Proteins placed by automatic annotation (unreviewed entries).

Sub-pathway: glycerone phosphate from glycerol (oxidative route)
Step 2 of 2: glycerone kinase (EC 2.7.1.29); triokinase (EC 2.7.1.28). Genes: FIBSPDRAFT_926417 (A0A166TFX2)
  dihydroxyacetone + ATP = dihydroxyacetone phosphate + ADP + H(+) [RHEA:15773]
  D-glyceraldehyde + ATP = D-glyceraldehyde 3-phosphate + ADP + H(+) [RHEA:13941]

Pathway: glycerol fermentation (polyol metabolism) in Athelia psychrophila.
